Organism: Triticum turgidum
Source: MapMan bin assignment (PLAZA 5.0)

Genes assigned to this bin (4):
TRITD3Bv1G228730, TRITD1Av1G231330, TRITD3Bv1G228740, TRITD1Bv1G229090

MapMan bin: Chromatin organisation > post-translational histone modification > histone deacetylation > HD2 histone deacetylase
Identifier: 12.3.2.2
Parent bin: Chromatin organisation > post-translational histone modification > histone deacetylation
